# Aminoacyl-tRNA biosynthesis - Bacillus cytotoxicus
KEGG pathway bcy00970
Organism: Bacillus cytotoxicus (Prokaryotes > Bacteria > Bacilli > Bacillus)
Genes are placed on KEGG's reference pathway by orthology. The organism may not use every step.
Class: Genetic Information Processing > Translation

Reactions
L-Tyrosine => L-Tyrosyl-tRNA(Tyr). ATP + L-Tyrosine + tRNA(Tyr) <=> AMP + Diphosphate + L-Tyrosyl-tRNA(Tyr) (R02918, EC 6.1.1.1). Catalysed by tyrosyl-tRNA synthetase: Bcer98_3333.
L-Alanine => L-Alanyl-tRNA. ATP + L-Alanine + tRNA(Ala) <=> AMP + Diphosphate + L-Alanyl-tRNA (R03038, EC 6.1.1.7). Catalysed by alanyl-tRNA synthetase: Bcer98_0478, Bcer98_2272, Bcer98_3101.
L-Arginine => L-Arginyl-tRNA(Arg). ATP + L-Arginine + tRNA(Arg) <=> AMP + Diphosphate + L-Arginyl-tRNA(Arg) (R03646, EC 6.1.1.19). Catalysed by arginyl-tRNA synthetase: Bcer98_1620, Bcer98_3878.
L-Asparagine => L-Asparaginyl-tRNA(Asn). ATP + L-Asparagine + tRNA(Asn) <=> AMP + Diphosphate + L-Asparaginyl-tRNA(Asn) (R03648, EC 6.1.1.22). Catalysed by asparaginyl-tRNA synthetase: Bcer98_3247.
L-Asparaginyl-tRNA(Asn) => L-Aspartyl-tRNA(Asn). L-Asparaginyl-tRNA(Asn) + L-Glutamate + Orthophosphate + ADP <=> L-Aspartyl-tRNA(Asn) + L-Glutamine + ATP + H2O (R04212, EC 6.3.5.6). Catalysed by aspartyl-tRNA(Asn)/glutamyl-tRNA(Gln) amidotransferase subunit A: Bcer98_0298; aspartyl-tRNA(Asn)/glutamyl-tRNA(Gln) amidotransferase subunit B: Bcer98_0299; aspartyl-tRNA(Asn)/glutamyl-tRNA(Gln) amidotransferase subunit C: Bcer98_0297.
L-Cysteine => L-Cysteinyl-tRNA(Cys). ATP + L-Cysteine + tRNA(Cys) <=> AMP + Diphosphate + L-Cysteinyl-tRNA(Cys) (R03650, EC 6.1.1.16). Catalysed by cysteinyl-tRNA synthetase: Bcer98_0084.
L-Glutamate => L-Glutamyl-tRNA(Gln). ATP + L-Glutamate + tRNA(Gln) <=> AMP + Diphosphate + L-Glutamyl-tRNA(Gln) (R03651, EC 6.1.1.24). Catalysed by nondiscriminating glutamyl-tRNA synthetase: Bcer98_0082.
Glutaminyl-tRNA => L-Glutamyl-tRNA(Gln). Glutaminyl-tRNA + L-Glutamate + Orthophosphate + ADP <=> L-Glutamyl-tRNA(Gln) + L-Glutamine + ATP + H2O (R03905, EC 6.3.5.7). Catalysed by aspartyl-tRNA(Asn)/glutamyl-tRNA(Gln) amidotransferase subunit A: Bcer98_0298; aspartyl-tRNA(Asn)/glutamyl-tRNA(Gln) amidotransferase subunit B: Bcer98_0299; aspartyl-tRNA(Asn)/glutamyl-tRNA(Gln) amidotransferase subunit C: Bcer98_0297.
Glycine => Glycyl-tRNA(Gly). ATP + Glycine + tRNA(Gly) <=> AMP + Diphosphate + Glycyl-tRNA(Gly) (R03654, EC 6.1.1.14). Catalysed by glycyl-tRNA synthetase: Bcer98_3524.
L-Histidine => L-Histidyl-tRNA(His). ATP + L-Histidine + tRNA(His) <=> AMP + Diphosphate + L-Histidyl-tRNA(His) (R03655, EC 6.1.1.21). Catalysed by histidyl-tRNA synthetase: Bcer98_3119.
L-Isoleucine => L-Isoleucyl-tRNA(Ile). ATP + L-Isoleucine + tRNA(Ile) <=> AMP + Diphosphate + L-Isoleucyl-tRNA(Ile) (R03656, EC 6.1.1.5). Catalysed by isoleucyl-tRNA synthetase: Bcer98_2544.
L-Leucine => L-Leucyl-tRNA. ATP + L-Leucine + tRNA(Leu) <=> AMP + Diphosphate + L-Leucyl-tRNA (R03657, EC 6.1.1.4). Catalysed by leucyl-tRNA synthetase: Bcer98_3415.
L-Lysine => L-Lysyl-tRNA. ATP + L-Lysine + tRNA(Lys) <=> AMP + Diphosphate + L-Lysyl-tRNA (R03658, EC 6.1.1.6). Catalysed by lysyl-tRNA synthetase, class II: Bcer98_0072.
L-Methionine => L-Methionyl-tRNA. ATP + L-Methionine + tRNA(Met) <=> AMP + Diphosphate + L-Methionyl-tRNA (R03659, EC 6.1.1.10). Catalysed by methionyl-tRNA synthetase: Bcer98_0033.
L-Methionyl-tRNA + 10-Formyltetrahydrofolate <=> Tetrahydrofolate + N-Formylmethionyl-tRNA (R03940, EC 2.1.2.9). Catalysed by methionyl-tRNA formyltransferase: Bcer98_2518.
L-Phenylalanine => L-Phenylalanyl-tRNA(Phe). ATP + L-Phenylalanine + tRNA(Phe) <=> AMP + Diphosphate + L-Phenylalanyl-tRNA(Phe) (R03660, EC 6.1.1.20). Catalysed by phenylalanyl-tRNA synthetase alpha chain: Bcer98_3249; phenylalanyl-tRNA synthetase beta chain: Bcer98_3248.
L-Proline => L-Prolyl-tRNA(Pro). ATP + L-Proline + tRNA(Pro) <=> AMP + Diphosphate + L-Prolyl-tRNA(Pro) (R03661, EC 6.1.1.15). Catalysed by prolyl-tRNA synthetase: Bcer98_0382, Bcer98_2471.
L-Serine => L-Seryl-tRNA(Ser). ATP + L-Serine + tRNA(Ser) <=> AMP + Diphosphate + L-Seryl-tRNA(Ser) (R03662, EC 6.1.1.11). Catalysed by seryl-tRNA synthetase: Bcer98_0012.
L-Threonine => L-Threonyl-tRNA(Thr). ATP + L-Threonine + tRNA(Thr) <=> AMP + Diphosphate + L-Threonyl-tRNA(Thr) (R03663, EC 6.1.1.3). Catalysed by threonyl-tRNA synthetase: Bcer98_1767, Bcer98_3262.
L-Tryptophan => L-Tryptophanyl-tRNA(Trp). ATP + L-Tryptophan + tRNA(Trp) <=> AMP + Diphosphate + L-Tryptophanyl-tRNA(Trp) (R03664, EC 6.1.1.2). Catalysed by tryptophanyl-tRNA synthetase: Bcer98_0894, Bcer98_2370.
L-Valine => L-Valyl-tRNA(Val). ATP + L-Valine + tRNA(Val) <=> AMP + Diphosphate + L-Valyl-tRNA(Val) (R03665, EC 6.1.1.9). Catalysed by valyl-tRNA synthetase: Bcer98_3174.
L-Aspartate => L-Aspartyl-tRNA(Asp). tRNA(Asp) + L-Aspartate + ATP <=> L-Aspartyl-tRNA(Asp) + Diphosphate + AMP (R05577, EC 6.1.1.12). Catalysed by aspartyl-tRNA synthetase: Bcer98_3118.
L-Glutamate => L-Glutamyl-tRNA(Glu). tRNA(Glu) + L-Glutamate + ATP <=> L-Glutamyl-tRNA(Glu) + Diphosphate + AMP (R05578, EC 6.1.1.24). Catalysed by nondiscriminating glutamyl-tRNA synthetase: Bcer98_0082.
L-Serine => L-Seryl-tRNA(Sec). ATP + L-Serine + tRNA(Sec) <=> AMP + Diphosphate + L-Seryl-tRNA(Sec) (R08218, EC 6.1.1.11). Catalysed by seryl-tRNA synthetase: Bcer98_0012.

Other genes on the map
Bcer98_R0003: tRNA-Ala [K14218]
Bcer98_R0010: tRNA-Ala [K14218]
Bcer98_R0026: tRNA-Ala [K14218]
Bcer98_R0041: tRNA-Ala [K14218]
Bcer98_R0102: tRNA-Ala [K14218]
Bcer98_R0131: tRNA-Ala [K14218]
Bcer98_R0024: tRNA-Arg [K14219]
Bcer98_R0051: tRNA-Arg [K14219]
Bcer98_R0100: tRNA-Arg [K14219]
Bcer98_R0116: tRNA-Arg [K14219]
Bcer98_R0133: tRNA-Arg [K14219]
Bcer98_R0144: tRNA-Arg [K14219]
Bcer98_R0033: tRNA-Asn [K14220]
Bcer98_R0042: tRNA-Asn [K14220]
Bcer98_R0074: tRNA-Asn [K14220]
Bcer98_R0111: tRNA-Asn [K14220]
Bcer98_R0120: tRNA-Asn [K14220]
Bcer98_R0046: tRNA-Asp [K14221]
Bcer98_R0058: tRNA-Asp [K14221]
Bcer98_R0079: tRNA-Asp [K14221]
Bcer98_R0106: tRNA-Asp [K14221]
Bcer98_R0126: tRNA-Asp [K14221]
Bcer98_R0146: tRNA-Asp [K14221]
Bcer98_R0087: tRNA-Cys [K14222]
Bcer98_R0038: tRNA-Gln [K14223]
Bcer98_R0047: tRNA-Gln [K14223]
Bcer98_R0085: tRNA-Gln [K14223]
Bcer98_R0095: tRNA-Gln [K14223]
Bcer98_R0014: tRNA-Glu [K14224]
Bcer98_R0035: tRNA-Glu [K14224]
Bcer98_R0044: tRNA-Glu [K14224]
Bcer98_R0076: tRNA-Glu [K14224]
Bcer98_R0112: tRNA-Glu [K14224]
Bcer98_R0118: tRNA-Glu [K14224]
Bcer98_R0147: tRNA-Glu [K14224]
Bcer98_R0022: tRNA-Gly [K14225]
Bcer98_R0040: tRNA-Gly [K14225]
Bcer98_R0053: tRNA-Gly [K14225]
Bcer98_R0086: tRNA-Gly [K14225]
Bcer98_R0089: tRNA-Gly [K14225]
Bcer98_R0098: tRNA-Gly [K14225]
Bcer98_R0117: tRNA-Gly [K14225]
Bcer98_R0122: tRNA-Gly [K14225]
Bcer98_R0135: tRNA-Gly [K14225]
Bcer98_R0084: tRNA-His [K14226]
Bcer98_R0137: tRNA-His [K14226]
Bcer98_R0002: tRNA-Ile [K14227]
Bcer98_R0009: tRNA-Ile [K14227]
Bcer98_R0110: tRNA-Ile [K14227]
Bcer98_R0121: tRNA-Ile [K14227]
Bcer98_R0021: tRNA-Leu [K14228]
Bcer98_R0023: tRNA-Leu [K14228]
Bcer98_R0049: tRNA-Leu [K14228]
Bcer98_R0050: tRNA-Leu [K14228]
Bcer98_R0088: tRNA-Leu [K14228]
Bcer98_R0097: tRNA-Leu [K14228]
Bcer98_R0099: tRNA-Leu [K14228]
Bcer98_R0134: tRNA-Leu [K14228]
Bcer98_R0136: tRNA-Leu [K14228]
Bcer98_R0020: tRNA-Lys [K14229]
Bcer98_R0039: tRNA-Lys [K14229]
Bcer98_R0048: tRNA-Lys [K14229]
Bcer98_R0096: tRNA-Lys [K14229]
Bcer98_R0123: tRNA-Lys [K14229]
Bcer98_R0148: tRNA-Lys [K14229]
Bcer98_R0013: tRNA-Met [K14230]
Bcer98_R0057: tRNA-Met [K14230]
Bcer98_R0078: tRNA-Met [K14230]
Bcer98_R0105: tRNA-Met [K14230]
Bcer98_R0115: tRNA-Met [K14230]
Bcer98_R0127: tRNA-Met [K14230]
Bcer98_R0129: tRNA-Met [K14230]
Bcer98_R0130: tRNA-Met [K14230]
Bcer98_R0080: tRNA-Phe [K14231]
Bcer98_R0107: tRNA-Phe [K14231]
Bcer98_R0125: tRNA-Phe [K14231]
Bcer98_R0145: tRNA-Phe [K14231]
Bcer98_R0025: tRNA-Pro [K14232]
Bcer98_R0052: tRNA-Pro [K14232]
Bcer98_R0101: tRNA-Pro [K14232]
Bcer98_R0132: tRNA-Pro [K14232]
Bcer98_R0006: tRNA-Ser [K14233]
Bcer98_R0043: tRNA-Ser [K14233]
Bcer98_R0075: tRNA-Ser [K14233]
Bcer98_R0103: tRNA-Ser [K14233]
Bcer98_R0104: tRNA-Ser [K14233]
Bcer98_R0119: tRNA-Ser [K14233]
Bcer98_R0128: tRNA-Ser [K14233]
Bcer98_R0019: tRNA-Thr [K14234]
Bcer98_R0034: tRNA-Thr [K14234]
Bcer98_R0081: tRNA-Thr [K14234]
Bcer98_R0108: tRNA-Thr [K14234]
Bcer98_R0124: tRNA-Thr [K14234]
Bcer98_R0138: tRNA-Thr [K14234]
Bcer98_R0083: tRNA-Trp [K14235]
Bcer98_R0109: tRNA-Trp [K14235]
Bcer98_R0037: tRNA-Tyr [K14236]
Bcer98_R0082: tRNA-Tyr [K14236]
Bcer98_R0094: tRNA-Tyr [K14236]
Bcer98_R0018: tRNA-Val [K14237]
Bcer98_R0036: tRNA-Val [K14237]
Bcer98_R0045: tRNA-Val [K14237]
Bcer98_R0077: tRNA-Val [K14237]
Bcer98_R0093: tRNA-Val [K14237]
Bcer98_R0113: tRNA-Val [K14237]
Bcer98_R0139: tRNA-Val [K14237]
